MapMan bin: Protein translocation > endoplasmic reticulum > co-translational insertion system > SRP (signal recognition particle) receptor complex
Species: Tarenaya hassleriana
Database: MapMan bin assignment (PLAZA 5.0)
Identifier: 23.3.1.2
Parent bin: Protein translocation > endoplasmic reticulum > co-translational insertion system
Child terms with annotated genes: Protein translocation > endoplasmic reticulum > co-translational insertion system > SRP (signal recognition particle) receptor complex > component SR-alpha (2); Protein translocation > endoplasmic reticulum > co-translational insertion system > SRP (signal recognition particle) receptor complex > component SR-beta (2)

Protein translocation > endoplasmic reticulum > co-translational insertion system > SRP (signal recognition particle) receptor complex > component SR-alpha (2):
THA.LOC104803542, THA.LOC104819994

Protein translocation > endoplasmic reticulum > co-translational insertion system > SRP (signal recognition particle) receptor complex > component SR-beta (2):
THA.LOC104824779, THA.LOC104807784
